Other types of O-glycan biosynthesis - Teleopsis dalmanni (Malaysian stalk-eyed fly)
KEGG pathway tda00514
Organism: Teleopsis dalmanni (Malaysian stalk-eyed fly) (Eukaryotes > Animals > Insects > Diptera)
Derived from the reference map by orthology, which does not show that the pathway is active here.
Class: Metabolism > Glycan biosynthesis and metabolism

Reactions:
  UDP-alpha-D-galactose + Procollagen 5-hydroxy-L-lysine <=> UDP + 5-(D-Galactosyloxy)-L-lysine-procollagen (R03380, EC 2.4.1.50). Catalysed by collagen beta-1,O-galactosyltransferase: 119668445, 119685958.
  UDP-N-acetyl-D-galactosamine + [Protein]-L-serine <=> UDP + Tn antigen (R05907, EC 2.4.1.41). Catalysed by polypeptide N-acetylgalactosaminyltransferase: 119668698, Pgant6 (119668794), 119670132, 119670711, Pgant7 (119670733), 119676780, 119676781, Pgant1 (119677837), 119678229, 119682082, 119682083, 119684452, Pgant35A (119687171), Pgant5 (119688912), Pgant2 (119688998).
  UDP-D-galactose + Tn antigen <=> UDP + Thomsen-Friedenreich antigen (R05908, EC 2.4.1.122). Catalysed by glycoprotein-N-acetylgalactosamine 3-beta-galactosyltransferase: 119662918, 119666863, 119667756, 119669108, 119688417, 119688421, 119689027, C1GalTA (119689900).
  Dolichyl phosphate D-mannose + [Protein]-L-serine <=> Dolichyl phosphate + G13027 (R07620, EC 2.4.1.109). Catalysed by dolichyl-phosphate-mannose-protein mannosyltransferase: rt (119673484), 119682751, 119683333, 119684276.
  UDP-D-xylose + G13051 <=> UDP + G03532 (R09290, EC 2.4.2.42). Catalysed by UDP-D-xylose:beta-D-glucoside alpha-1,3-D-xylosyltransferase: shams (119682617).
  GDP-L-fucose + [Protein]-L-serine <=> GDP + G13052 (R09295, EC 2.4.1.221). Catalysed by peptide-O-fucosyltransferase: 119669511, 119677029, 119677460.
  UDP-N-acetyl-D-glucosamine + G13052 <=> UDP + G13053 (R09296, EC 2.4.1.222). Catalysed by fringe: 119667636, 119672261.
  UDP-N-acetyl-D-glucosamine + [Protein]-L-serine <=> UDP + G12573 (R09304, EC 2.4.1.255). Catalysed by protein O-GlcNAc transferase: sxc (119676854); EGF domain-specific O-GlcNAc transferase: Eogt (119689213).
  UDP-D-glucose + [Protein]-L-serine <=> UDP + G13051 (R09315, EC 2.4.1.376). Catalysed by EGF-domain serine glucosyl/xylosyltransferase: 119679427, 119680127.
  UDP-D-glucose + G13052 <=> UDP + G10981 (R09316, EC 2.4.1.-). Catalysed by UDP-glucose:O-linked fucose beta-1,3-glucosyltransferase: 119690123.
  UDP-D-glucuronate + Thomsen-Friedenreich antigen <=> UDP + Glucuronylated core 1 glycans (linear) (R12482, EC 2.4.1.135). Catalysed by beta-1,3-glucuronyltransferase P: 119669251.

Other genes on the map:
  FucTB (119690175): alpha-(1,3)-fucosyltransferase B isoform X1 [K09669; EC 2.4.1.221]
